Pathway: Citrate cycle (TCA cycle) - Mycoplasma miroungigenitalium
KEGG pathway mmir00020
Organism: Mycoplasma miroungigenitalium (Prokaryotes > Bacteria > Mycoplasmatota > Mycoplasma)
Genes are placed on KEGG's reference pathway by orthology. The organism may not use every step.
Class: Metabolism > Carbohydrate metabolism

[Pyruvate oxidation, pyruvate => acetyl-CoA (module M00307, complete in this genome)]
(1) Pyruvate + Thiamin diphosphate => 2-(alpha-Hydroxyethyl)thiamine diphosphate. Pyruvate + Thiamin diphosphate <=> 2-(alpha-Hydroxyethyl)thiamine diphosphate + CO2 (R00014, EC 1.2.4.1). Catalysed by pyruvate dehydrogenase E1 component subunit alpha: HLA87_01780; pyruvate dehydrogenase E1 component subunit beta: HLA87_01775.
(2) 2-(alpha-Hydroxyethyl)thiamine diphosphate + Enzyme N6-(lipoyl)lysine <=> [Dihydrolipoyllysine-residue acetyltransferase] S-acetyldihydrolipoyllysine + Thiamin diphosphate (R03270, EC 1.2.4.1). Catalysed by pyruvate dehydrogenase E1 component subunit alpha: HLA87_01780; pyruvate dehydrogenase E1 component subunit beta: HLA87_01775.
(3) [Dihydrolipoyllysine-residue acetyltransferase] S-acetyldihydrolipoyllysine <=> Acetyl-CoA + Enzyme N6-(dihydrolipoyl)lysine. Acetyl-CoA + Enzyme N6-(dihydrolipoyl)lysine <=> CoA + [Dihydrolipoyllysine-residue acetyltransferase] S-acetyldihydrolipoyllysine (R02569, EC 2.3.1.12). Catalysed by pyruvate dehydrogenase E2 component (dihydrolipoyllysine-residue acetyltransferase): HLA87_02045.
* Alternative to steps 1-3: Pyruvate => Acetyl-CoA. Pyruvate + CoA + NAD+ <=> Acetyl-CoA + CO2 + NADH + H+ (R00209, EC 1.2.1.104). Catalysed by pyruvate dehydrogenase E1 component subunit alpha: HLA87_01780; pyruvate dehydrogenase E1 component subunit beta: HLA87_01775; dihydrolipoyl dehydrogenase: lpdA (HLA87_01790); pyruvate dehydrogenase E2 component (dihydrolipoyllysine-residue acetyltransferase): HLA87_02045.
(4) Enzyme N6-(dihydrolipoyl)lysine <=> Enzyme N6-(lipoyl)lysine. Enzyme N6-(dihydrolipoyl)lysine + NAD+ <=> Enzyme N6-(lipoyl)lysine + NADH + H+ (R07618, EC 1.8.1.4). Catalysed by dihydrolipoyl dehydrogenase: lpdA.

[Modules complete in this genome]
* Pyruvate oxidation, pyruvate => acetyl-CoA (M00307)
